Organism: Pigmentiphaga humi. Proteins placed by automatic annotation (unreviewed entries).

Sub-pathway: 2-oxobutanoate from L-threonine
Step 1 of 1: threonine ammonia-lyase (EC 4.3.1.19). Genes: ilvA (PIGHUM_00027, A0A3P4AWS8)
  L-threonine = 2-oxobutanoate + NH4(+) [RHEA:22108]

Sub-pathway: L-isoleucine from 2-oxobutanoate
Step 1 of 4: acetolactate synthase (EC 2.2.1.6). Genes: ilvH (PIGHUM_01888, A0A3P4B0J8), ilvI_1 (PIGHUM_01889, A0A3P4B0K9)
  2 pyruvate + H(+) = (2S)-2-acetolactate + CO2 [RHEA:25249]
Step 2 of 4: ketol-acid reductoisomerase (NADP(+)) (EC 1.1.1.86); ketol-acid reductoisomerase [NAD(P)(+)] (EC 1.1.1.383). Genes: ilvC (PIGHUM_01887, A0A3P4B198)
  (2R)-2,3-dihydroxy-3-methylbutanoate + NADP(+) = (2S)-2-acetolactate + NADPH + H(+) [RHEA:22068]
  (2R,3R)-2,3-dihydroxy-3-methylpentanoate + NADP(+) = (S)-2-ethyl-2-hydroxy-3-oxobutanoate + NADPH + H(+) [RHEA:13493]
Step 3 of 4: dihydroxy-acid dehydratase (EC 4.2.1.9). Genes: ilvD_2 (PIGHUM_03216, A0A3P4B7L0)
  (2R)-2,3-dihydroxy-3-methylbutanoate = 3-methyl-2-oxobutanoate + H2O [RHEA:24809]
  (2R,3R)-2,3-dihydroxy-3-methylpentanoate = (S)-3-methyl-2-oxopentanoate + H2O [RHEA:27694]
Step 3 of 4: dihydroxy-acid dehydratase (EC 4.2.1.9). Genes: ilvD_1 (PIGHUM_01643, A0A3P4B1K9)
  (2R,3R)-2,3-dihydroxy-3-methylpentanoate = (S)-3-methyl-2-oxopentanoate + H2O [RHEA:27694]
  (2R)-2,3-dihydroxy-3-methylbutanoate = 3-methyl-2-oxobutanoate + H2O [RHEA:24809]
Step 4 of 4: branched-chain-amino-acid transaminase (EC 2.6.1.42). Genes: ilvE (PIGHUM_00613, A0A3P4AYW2)
  L-isoleucine + 2-oxoglutarate = (S)-3-methyl-2-oxopentanoate + L-glutamate [RHEA:24801]
  L-leucine + 2-oxoglutarate = 4-methyl-2-oxopentanoate + L-glutamate [RHEA:18321]
  L-valine + 2-oxoglutarate = 3-methyl-2-oxobutanoate + L-glutamate [RHEA:24813]

Pathway: L-isoleucine biosynthesis (amino-acid biosynthesis) in Pigmentiphaga humi.
